# Other glycan degradation - Priestia koreensis
KEGG pathway pks00511
Organism: Priestia koreensis (Prokaryotes > Bacteria > Bacilli > Priestia)
Derived from the reference map by orthology, which does not show that the pathway is active here.
Class: Metabolism > Glycan biosynthesis and metabolism

## Genes
* IE339_10675: DUF4981 domain-containing protein [K01190; EC 3.2.1.23]
